DNA replication in Variibacter gotjawalensis

Class: Genetic information processing. Proteins placed by automatic annotation (unreviewed entries).

Member: ribonucleoside-diphosphate reductase (EC 1.17.4.1). Genes: nrdB (GJW-30_1_04379, A0A0S3Q0W0), nrdA (GJW-30_1_04380, A0A0S3Q0X7)
  a 2'-deoxyribonucleoside 5'-diphosphate + [thioredoxin]-disulfide + H2O = a ribonucleoside 5'-diphosphate + [thioredoxin]-dithiol [RHEA:23252]
